# Arginine and proline metabolism - Nocardia tengchongensis
KEGG pathway ntc00330
Organism: Nocardia tengchongensis (Prokaryotes > Bacteria > Actinomycetota > Nocardia)
Genes are placed on KEGG's reference pathway by orthology. The organism may not use every step.
Class: Metabolism > Amino acid metabolism

Proline biosynthesis, glutamate => proline (module M00015, complete in this genome):
1. L-Glutamate => L-Glutamyl 5-phosphate. ATP + L-Glutamate <=> ADP + L-Glutamyl 5-phosphate (R00239, EC 2.7.2.11). Catalysed by glutamate 5-kinase: KHQ06_35450.
2. L-Glutamyl 5-phosphate => L-Glutamate 5-semialdehyde. L-Glutamate 5-semialdehyde + Orthophosphate + NADP+ <=> L-Glutamyl 5-phosphate + NADPH + H+ (R03313, EC 1.2.1.41). Catalysed by glutamate-5-semialdehyde dehydrogenase: KHQ06_35040.
3. L-Glutamate 5-semialdehyde <=> (S)-1-Pyrroline-5-carboxylate. L-Glutamate 5-semialdehyde <=> (S)-1-Pyrroline-5-carboxylate + H2O (R03314). Non-enzymatic.
4. (S)-1-Pyrroline-5-carboxylate <=> L-Proline. L-Proline + NADP+ <=> (S)-1-Pyrroline-5-carboxylate + NADPH + H+ (R01251, EC 1.5.1.2). Catalysed by pyrroline-5-carboxylate reductase: KHQ06_09105.

Polyamine biosynthesis, arginine => ornithine => putrescine (module M00134, complete in this genome):
1. L-Arginine => L-Ornithine. L-Arginine + 2 H2O <=> L-Ornithine + CO2 + 2 Ammonia (R13308, EC 3.5.3.27). Catalysed by arginine dihydrolase: KHQ06_26040.
2. L-Ornithine => Putrescine. L-Ornithine <=> Putrescine + CO2 (R00670, EC 4.1.1.17). Catalysed by ornithine decarboxylase: KHQ06_30985.

Proline degradation, proline => glutamate (module M00970, complete in this genome):
1. L-Proline => (S)-1-Pyrroline-5-carboxylate. L-Proline + Quinone <=> (S)-1-Pyrroline-5-carboxylate + Hydroquinone (R01253, EC 1.5.5.2). Catalysed by proline dehydrogenase: KHQ06_12125.
2. (S)-1-Pyrroline-5-carboxylate <=> L-Glutamate 5-semialdehyde. L-Glutamate 5-semialdehyde <=> (S)-1-Pyrroline-5-carboxylate + H2O (R03314). Non-enzymatic.
3. L-Glutamate 5-semialdehyde => L-Glutamate. L-Glutamate 5-semialdehyde + NADP+ + H2O <=> L-Glutamate + NADPH + H+ (R13148, EC 1.2.1.88). Catalysed by 1-pyrroline-5-carboxylate dehydrogenase: pruA (KHQ06_12120).

GABA biosynthesis, eukaryotes, putrescine => GABA (module M00135, partly present):
1. Putrescine => N-Acetylputrescine. Reaction R01156. No gene is listed for this step.
2. N-Acetylputrescine => N4-Acetylaminobutanal. N-Acetylputrescine + H2O + Oxygen <=> N4-Acetylaminobutanal + Ammonia + Hydrogen peroxide (R04025, EC 1.4.3.4). Catalysed by monoamine oxidase: KHQ06_21675.
3. N4-Acetylaminobutanal => 4-Acetamidobutanoate. N4-Acetylaminobutanal + NAD+ + H2O <=> 4-Acetamidobutanoate + NADH + H+ (R05050, EC 1.2.1.3). Catalysed by aldehyde dehydrogenase (NAD+): KHQ06_04870, KHQ06_13505.
4. 4-Acetamidobutanoate => 4-Aminobutanoate. Reaction R01987. No gene is listed for this step.

Further reactions:
(S)-1-Pyrroline-5-carboxylate <=> L-Proline. L-Proline + NAD+ <=> (S)-1-Pyrroline-5-carboxylate + NADH + H+ (R01248, EC 1.5.1.2). Catalysed by pyrroline-5-carboxylate reductase: KHQ06_09105.
N(omega)-Hydroxyarginine => Nitric oxide. 2 N(omega)-Hydroxyarginine + Reduced flavodoxin + 2 Oxygen <=> 2 L-Citrulline + 2 Nitric oxide + Oxidized flavodoxin + 2 H2O (R11713, EC 1.14.14.47). Catalysed by nitric-oxide synthase, bacterial: KHQ06_36635.
4-Guanidinobutanamide => 4-Guanidinobutanoate. 4-Guanidinobutanamide + H2O <=> 4-Guanidinobutanoate + Ammonia (R03180, EC 3.5.1.4). Catalysed by amidase: KHQ06_07810, KHQ06_08250, KHQ06_15355, KHQ06_23860, KHQ06_28090, KHQ06_29140.
L-Arginine => N(omega)-Hydroxyarginine. 2 L-Arginine + 2 Reduced flavodoxin + 2 Oxygen <=> 2 N(omega)-Hydroxyarginine + 2 Oxidized flavodoxin + 2 H2O (R11712, EC 1.14.14.47). Catalysed by nitric-oxide synthase, bacterial: KHQ06_36635.
Agmatine => N-Carbamoylputrescine. Agmatine + H2O <=> N-Carbamoylputrescine + Ammonia (R01416, EC 3.5.3.12). Catalysed by agmatine deiminase: KHQ06_29360, KHQ06_29740, KHQ06_29755, KHQ06_29765, KHQ06_29810.
N-Carbamoylputrescine => Putrescine. N-Carbamoylputrescine + H2O <=> Putrescine + CO2 + Ammonia (R01152, EC 3.5.1.53). Catalysed by N-carbamoylputrescine amidase: KHQ06_29770, KHQ06_29815.
Putrescine => 4-Aminobutyraldehyde. Putrescine + Oxygen + H2O <=> 4-Aminobutyraldehyde + Ammonia + Hydrogen peroxide (R01151, EC 1.4.3.10). Catalysed by putrescine oxidase: KHQ06_29805.
4-Aminobutyraldehyde => 4-Aminobutanoate. 4-Aminobutyraldehyde + NADP+ + H2O <=> 4-Aminobutanoate + NADPH + H+ (R01986, EC 1.2.1.3). Catalysed by aldehyde dehydrogenase (NAD+): KHQ06_04870, KHQ06_13505.
4-Aminobutyraldehyde => 4-Aminobutanoate. 4-Aminobutyraldehyde + NAD+ + H2O <=> 4-Aminobutanoate + NADH + H+ (R02549, EC 1.2.1.19, 1.2.1.3). Catalysed by aldehyde dehydrogenase (NAD+): KHQ06_04870, KHQ06_13505; aminobutyraldehyde dehydrogenase: KHQ06_23795.
Putrescine => 4-Aminobutyraldehyde. Putrescine + Pyruvate <=> 4-Aminobutyraldehyde + L-Alanine (R08714, EC 2.6.1.113). Catalysed by putrescine---pyruvate transaminase: KHQ06_31055.
Creatinine => N-Methylhydantoin. Creatinine + H2O <=> N-Methylhydantoin + Ammonia (R02922, EC 3.5.4.21). Catalysed by cytosine/creatinine deaminase: KHQ06_29130; cytosine/creatinine deaminase: KHQ06_32725.
L-Glutamate 5-semialdehyde => L-Glutamate. L-Glutamate 5-semialdehyde + NAD+ + H2O <=> L-Glutamate + NADH + H+ (R00245, EC 1.2.1.88). Catalysed by 1-pyrroline-5-carboxylate dehydrogenase: pruA.
(S)-1-Pyrroline-5-carboxylate => L-Glutamate. (S)-1-Pyrroline-5-carboxylate + NAD+ + 2 H2O <=> L-Glutamate + NADH + H+ (R00707, EC 1.2.1.88). Catalysed by 1-pyrroline-5-carboxylate dehydrogenase: pruA.
L-1-Pyrroline-3-hydroxy-5-carboxylate => Hydroxyproline. Hydroxyproline + NAD+ <=> L-1-Pyrroline-3-hydroxy-5-carboxylate + NADH + H+ (R03291, EC 1.5.1.2). Catalysed by pyrroline-5-carboxylate reductase: KHQ06_09105.
L-1-Pyrroline-3-hydroxy-5-carboxylate => Hydroxyproline. Hydroxyproline + NADP+ <=> L-1-Pyrroline-3-hydroxy-5-carboxylate + NADPH + H+ (R03293, EC 1.5.1.2). Catalysed by pyrroline-5-carboxylate reductase: KHQ06_09105.
L-4-Hydroxyglutamate semialdehyde => L-erythro-4-Hydroxyglutamate. L-erythro-4-Hydroxyglutamate + NADH + H+ <=> L-4-Hydroxyglutamate semialdehyde + NAD+ + H2O (R05051, EC 1.2.1.88). Catalysed by 1-pyrroline-5-carboxylate dehydrogenase: pruA.
L-1-Pyrroline-3-hydroxy-5-carboxylate => L-erythro-4-Hydroxyglutamate. L-1-Pyrroline-3-hydroxy-5-carboxylate + NAD+ + 2 H2O <=> L-erythro-4-Hydroxyglutamate + NADH + H+ (R04444, EC 1.2.1.88). Catalysed by 1-pyrroline-5-carboxylate dehydrogenase: pruA.
L-1-Pyrroline-3-hydroxy-5-carboxylate => L-erythro-4-Hydroxyglutamate. L-1-Pyrroline-3-hydroxy-5-carboxylate + NADP+ + 2 H2O <=> L-erythro-4-Hydroxyglutamate + NADPH + H+ (R04445, EC 1.2.1.88). Catalysed by 1-pyrroline-5-carboxylate dehydrogenase: pruA.
Peptide => L-Proline. Peptide + H2O <=> L-Proline + Peptide (R00135, EC 3.4.11.5). Catalysed by proline iminopeptidase: pip (KHQ06_16405), pip (KHQ06_17240), KHQ06_26625.

Modules complete in this genome:
Polyamine biosynthesis, arginine => ornithine => putrescine (M00134)
Proline biosynthesis, glutamate => proline (M00015)
Proline degradation, proline => glutamate (M00970)
